Protoheme biosynthesis in Sinorhizobium mexicanum

Class: Porphyrin-containing compound metabolism. Proteins placed by automatic annotation (unreviewed entries).

Sub-pathway: protoheme from protoporphyrin-IX
Step 1 of 1: protoporphyrin ferrochelatase (EC 4.98.1.1); coproporphyrin ferrochelatase (EC 4.99.1.9). Genes: hemH (FKV68_17810, A0A859QJB2), hemH (FKV68_21980, A0A859QX77)
  heme b + 2 H(+) = protoporphyrin IX + Fe(2+) [RHEA:22584]
  Fe-coproporphyrin III + 2 H(+) = coproporphyrin III + Fe(2+) [RHEA:49572]
